Chorismate biosynthesis in Halalkalibacter nanhaiisediminis

Class: Metabolic intermediate biosynthesis. Proteins placed by automatic annotation (unreviewed entries).

Sub-pathway: chorismate from D-erythrose 4-phosphate and phosphoenolpyruvate
Step 2 of 7: 3-dehydroquinate synthase (EC 4.2.3.4). Genes: aroB (IQ10_00566, A0A562QQ27)
  7-phospho-2-dehydro-3-deoxy-D-arabino-heptonate = 3-dehydroquinate + phosphate [RHEA:21968]
Step 3 of 7: 3-dehydroquinate dehydratase (EC 4.2.1.10). Genes: aroD (IQ10_03188, A0A562QBD9)
  3-dehydroquinate = 3-dehydroshikimate + H2O [RHEA:21096]
Step 4 of 7: shikimate dehydrogenase (NADP(+)) (EC 1.1.1.25); quinate/shikimate dehydrogenase [NAD(P)(+)] (EC 1.1.1.282); quinate/shikimate dehydrogenase (NAD(+)) (EC 1.1.1.24). Genes: aroE (IQ10_02263, A0A562QHX7)
  shikimate + NADP(+) = 3-dehydroshikimate + NADPH + H(+) [RHEA:17737]
  shikimate + NAD(+) = 3-dehydroshikimate + NADH + H(+) [RHEA:17741]
  L-quinate + NAD(+) = 3-dehydroquinate + NADH + H(+) [RHEA:22364]
Step 5 of 7: shikimate kinase (EC 2.7.1.71). Genes: aroK (IQ10_03190, A0A562QBF5)
  shikimate + ATP = 3-phosphoshikimate + ADP + H(+) [RHEA:13121]
Step 6 of 7: 3-phosphoshikimate 1-carboxyvinyltransferase (EC 2.5.1.19). Genes: aroA (IQ10_00576, A0A562QQ39)
  3-phosphoshikimate + phosphoenolpyruvate = 5-O-(1-carboxyvinyl)-3-phosphoshikimate + phosphate [RHEA:21256]
Step 7 of 7: chorismate synthase (EC 4.2.3.5). Genes: aroC (IQ10_00565, A0A562QQ66)
  5-O-(1-carboxyvinyl)-3-phosphoshikimate = chorismate + phosphate [RHEA:21020]
